EMBL GEMs Hymenobacter psychrophilus CGMCC 1 8975: Galactose metabolism
Organism: Hymenobacter psychrophilus CGMCC 1 8975
3 reactions and 1 gene.
The model file names no subsystems; reactions are grouped by the subsystem or pathway that their identifiers have in BiGG, VMH, KEGG or MetaCyc, so a group may be only a fragment of its pathway.

- H2O + Lactose-6-phosphate => D-Glucose + D-Galactose 6-phosphate in the cytosol. 6-phospho-beta-galactosidase, encoded by WP_092743018.1.
- D-Galactose 6-phosphate <=> D-Tagatose 6-phosphate in the cytosol. Galactose-6-phosphate isomerase, no gene assigned.
- Alpha-D-Galactose 1-phosphate + H+ + UTP <=> Diphosphate + UDPgalactose in the cytosol. Galactose 1 phosphate uridylyltransferase (EC 2.7.7.64), no gene assigned.